Organism: Cardamine hirsuta
Source: MapMan bin assignment (PLAZA 5.0)

Genes assigned to this bin (1):
- CARHR044950

MapMan bin: RNA biosynthesis > RNA polymerase II-dependent transcription > transcription co-activation > TFIId complex > component TAF7
Identifier: 15.3.4.2.5
Parent bin: RNA biosynthesis > RNA polymerase II-dependent transcription > transcription co-activation > TFIId complex
